MapMan bin: RNA processing > RNA modification > tRNA maturation > tRNA thiolation CTU1-URM1 pathway > adenylyltransferase (CNX5)
Species: Solanum lycopersicum
Database: MapMan bin assignment (MapMan store resource 539)
Identifier: 16.2.4.13.3
Parent bin: RNA processing > RNA modification > tRNA maturation > tRNA thiolation CTU1-URM1 pathway

Genes assigned to this bin (1):
- LOC101267426 (adenylyltransferase and sulfurtransferase MOCS3)
